Pathway: Ubiquinone and other terpenoid-quinone biosynthesis - Rana temporaria (common frog)
KEGG pathway rtem00130
Organism: Rana temporaria (common frog) (Eukaryotes > Animals > Amphibians > Anura)
Genes are placed on KEGG's reference pathway by orthology. The organism may not use every step.
Class: Metabolism > Metabolism of cofactors and vitamins

Ubiquinone biosynthesis, eukaryotes, 4-hydroxybenzoate + polyprenyl-PP => ubiquinone (module M00128, complete in this genome)
(1) 4-Hydroxybenzoate + all-trans-Polyprenyl diphosphate => 4-Hydroxy-3-polyprenylbenzoate. all-trans-Polyprenyl diphosphate + 4-Hydroxybenzoate <=> 4-Hydroxy-3-polyprenylbenzoate + Diphosphate (R05000, EC 2.5.1.39). Catalysed by 4-hydroxybenzoate polyprenyltransferase: COQ2 (120927975).
(2) 4-Hydroxy-3-polyprenylbenzoate => 3,4-Dihydroxy-5-polyprenylbenzoate. 4-Hydroxy-3-polyprenylbenzoate + 2 Reduced [2Fe-2S] ferredoxin + Oxygen + 2 H+ <=> 3,4-Dihydroxy-5-polyprenylbenzoate + 2 Oxidized [2Fe-2S] ferredoxin + H2O (R08770, EC 1.14.15.45). Catalysed by 4-hydroxy-3-polyprenylbenzoate 5-hydroxylase / 2-methoxy-6-polyprenylphenol 4-hydroxylase: COQ6 (120921086).
(3) 3,4-Dihydroxy-5-polyprenylbenzoate => 3-Methoxy-4-hydroxy-5-polyprenylbenzoate. 3,4-Dihydroxy-5-polyprenylbenzoate + S-Adenosyl-L-methionine <=> 3-Methoxy-4-hydroxy-5-polyprenylbenzoate + S-Adenosyl-L-homocysteine (R08771, EC 2.1.1.114). Catalysed by polyprenyldihydroxybenzoate methyltransferase / 3-demethylubiquinol 3-O-methyltransferase: COQ3 (120937141).
(4) 3-Methoxy-4-hydroxy-5-polyprenylbenzoate => 2-Polyprenyl-6-methoxyphenol. 3-Methoxy-4-hydroxy-5-polyprenylbenzoate <=> 2-Polyprenyl-6-methoxyphenol + CO2 (R08772, EC 4.1.1.130). Catalysed by 4-hydroxy-3-methoxy-5-polyprenylbenzoate decarboxylase: COQ4 (120914041).
(5) 2-Polyprenyl-6-methoxyphenol => 2-Methoxy-6-all-trans-polyprenyl-1,4-benzoquinol. 2-Polyprenyl-6-methoxyphenol + 2 Reduced [2Fe-2S] ferredoxin + Oxygen + 2 H+ <=> 2-Methoxy-6-all-trans-polyprenyl-1,4-benzoquinol + 2 Oxidized [2Fe-2S] ferredoxin + H2O (R13426, EC 1.14.15.46). Catalysed by 4-hydroxy-3-polyprenylbenzoate 5-hydroxylase / 2-methoxy-6-polyprenylphenol 4-hydroxylase: COQ6.
(6) 2-Methoxy-6-all-trans-polyprenyl-1,4-benzoquinol => 5-Methoxy-2-methyl-3-(all-trans-polyprenyl)benzene-1,4-diol. S-Adenosyl-L-methionine + 2-Methoxy-6-all-trans-polyprenyl-1,4-benzoquinol <=> S-Adenosyl-L-homocysteine + 5-Methoxy-2-methyl-3-(all-trans-polyprenyl)benzene-1,4-diol (R09737, EC 2.1.1.201). Catalysed by 2-methoxy-6-polyprenyl-1,4-benzoquinol methylase: COQ5 (120937181).
(7) 5-Methoxy-2-methyl-3-(all-trans-polyprenyl)benzene-1,4-diol <=> 2-Polyprenyl-3-methyl-6-methoxy-1,4-benzoquinone. Reaction R13456. No gene is listed for this step.
(8) 2-Polyprenyl-3-methyl-6-methoxy-1,4-benzoquinone => 2-Polyprenyl-3-methyl-5-hydroxy-6-methoxy-1,4-benzoquinone. 2-Polyprenyl-3-methyl-6-methoxy-1,4-benzoquinone + NADH + Oxygen <=> 2-Polyprenyl-3-methyl-5-hydroxy-6-methoxy-1,4-benzoquinone + NAD+ + H2O (R13408, EC 1.14.13.253). Catalysed by 3-demethoxyubiquinone 3-hydroxylase (NADH): COQ7 (120943534).
(9) 2-Polyprenyl-3-methyl-5-hydroxy-6-methoxy-1,4-benzoquinone <=> Ubiquinone. 2-Polyprenyl-3-methyl-5-hydroxy-6-methoxy-1,4-benzoquinone + S-Adenosyl-L-methionine <=> Ubiquinone + S-Adenosyl-L-homocysteine (R08781, EC 2.1.1.64). Catalysed by polyprenyldihydroxybenzoate methyltransferase / 3-demethylubiquinol 3-O-methyltransferase: COQ3.

Further reactions
* 5-Methoxy-2-methyl-3-(all-trans-polyprenyl)benzene-1,4-diol => 3-Demethylubiquinol. 5-Methoxy-2-methyl-3-(all-trans-polyprenyl)benzene-1,4-diol + Reduced acceptor + Oxygen <=> 3-Demethylubiquinol + Acceptor + H2O (R12067, EC 1.14.99.60). Catalysed by 3-demethoxyubiquinol 3-hydroxylase: COQ7.
* Phylloquinol => Vitamin K1 epoxide. Gla protein + Vitamin K1 epoxide + H2O <=> Gla protein precursor + Phylloquinol + CO2 + Oxygen (R05144, EC 4.1.1.90). Catalysed by vitamin K-dependent gamma-carboxylase: GGCX (120933026).
* Vitamin K1 epoxide => Phylloquinone. Phylloquinone + Oxidized dithiothreitol + H2O <=> Vitamin K1 epoxide + Dithiothreitol (R03511, EC 1.17.4.4). Catalysed by vitamin-K-epoxide reductase (warfarin-sensitive): VKORC1L1 (120926639), 120942978.
* Phylloquinone => Phylloquinol. Phylloquinone + NADH + H+ <=> Phylloquinol + NAD+ (R03816, EC 1.6.5.2). Catalysed by NAD(P)H dehydrogenase (quinone): 120917922, 120917933, 120917934.
* Links 2-Polyprenyl-3-methyl-6-methoxy-1,4-benzoquinone and 2-Polyprenyl-3-methyl-5-hydroxy-6-methoxy-1,4-benzoquinone. 2-Polyprenyl-3-methyl-6-methoxy-1,4-benzoquinone + Reduced acceptor + Oxygen <=> 2-Polyprenyl-3-methyl-5-hydroxy-6-methoxy-1,4-benzoquinone + Acceptor + H2O (R08775, EC 1.14.13.-). Catalysed by 3-demethoxyubiquinol 3-hydroxylase: COQ7.
* Menaquinol => 2,3-Epoxymenaquinone. 2,3-Epoxymenaquinone + Gla protein + H2O <=> Menaquinol + Gla protein precursor + CO2 + Oxygen (R09991, EC 4.1.1.90). Catalysed by vitamin K-dependent gamma-carboxylase: GGCX.
* 2,3-Epoxymenaquinone => Menaquinone. 2,3-Epoxymenaquinone + Dithiothreitol <=> Menaquinone + Oxidized dithiothreitol + H2O (R09992, EC 1.17.4.4). Catalysed by vitamin-K-epoxide reductase (warfarin-sensitive): VKORC1L1, 120942978.
* Menaquinone => Menaquinol. Menaquinone + H+ + NADH <=> Menaquinol + NAD+ (R02964, EC 1.6.5.2). Catalysed by NAD(P)H dehydrogenase (quinone): 120917922, 120917933, 120917934.
* L-Tyrosine => 3-(4-Hydroxyphenyl)pyruvate. L-Tyrosine + 2-Oxoglutarate <=> 3-(4-Hydroxyphenyl)pyruvate + L-Glutamate (R00734, EC 2.6.1.5). Catalysed by tyrosine aminotransferase: TAT (120917939).
* 3-(4-Hydroxyphenyl)pyruvate => Homogentisate. 3-(4-Hydroxyphenyl)pyruvate + Oxygen <=> Homogentisate + CO2 (R02521, EC 1.13.11.27). Catalysed by 4-hydroxyphenylpyruvate dioxygenase: 120927537, HPD (120933674).
* 2-Hexaprenyl-3-methyl-5-hydroxy-6-methoxy-1,4-benzoquinone => Ubiquinone. 2-Hexaprenyl-3-methyl-5-hydroxy-6-methoxy-1,4-benzoquinone + S-Adenosyl-L-methionine <=> Ubiquinone-6 + S-Adenosyl-L-homocysteine (R02175, EC 2.1.1.64). Catalysed by polyprenyldihydroxybenzoate methyltransferase / 3-demethylubiquinol 3-O-methyltransferase: COQ3.
* S-Adenosyl-L-methionine + 3-Demethylubiquinone-9 <=> S-Adenosyl-L-homocysteine + Ubiquinone-9 (R07235, EC 2.1.1.64). Catalysed by polyprenyldihydroxybenzoate methyltransferase / 3-demethylubiquinol 3-O-methyltransferase: COQ3.
* 2-Polyprenyl-6-methoxyphenol + Oxygen <=> 2-Polyprenyl-6-methoxy-1,4-benzoquinone + H2O (R08773, EC 1.14.13.-). Catalysed by 4-hydroxy-3-polyprenylbenzoate 5-hydroxylase / 2-methoxy-6-polyprenylphenol 4-hydroxylase: COQ6.
* 2-Polyprenyl-6-methoxy-1,4-benzoquinone + S-Adenosyl-L-methionine <=> 2-Polyprenyl-3-methyl-6-methoxy-1,4-benzoquinone + S-Adenosyl-L-homocysteine (R08774). Catalysed by 2-methoxy-6-polyprenyl-1,4-benzoquinol methylase: COQ5.

Modules complete in this genome
* Ubiquinone biosynthesis, eukaryotes, 4-hydroxybenzoate + polyprenyl-PP => ubiquinone (M00128)
